One subsystem of 16bestgem Nannochloropsis gaditana, a genome-scale metabolic model of Microchloropsis gaditana: 3 reactions and 3 genes.

1. chorismate mutase
   chorismate ⇌ prephenate  (cytosol)
   Genes: Naga_100112g11

2. L-Aspartate:2-oxoglutarate aminotransferase
   L-arogenate + oxaloacetate ⇌ prephenate + L-aspartate  (cytosol)
   Genes: (Naga_100017g28) or (Naga_100003g167)

3. L-arogenate:2-oxoglutarate aminotransferase
   L-arogenate + 2-oxoglutarate ⇌ prephenate + L-glutamate  (cytosol)
   Genes: (Naga_100017g28) or (Naga_100003g167)

Subsystem: L-tyrosine biosynthesis III